Pathway: beta-Lactam resistance - Streptomonospora litoralis
KEGG pathway strr01501
Organism: Streptomonospora litoralis (Prokaryotes > Bacteria > Actinomycetota > Streptomonospora)
Projected from a reference pathway through KEGG orthologs, so not all of it need apply to this organism.
Class: Human Diseases > Drug resistance: antimicrobial

The beta-lactam antibiotics are the most widely used group of antibiotics, which exert their effect by interfering with the structural crosslinking of peptidoglycans in bacterial cell walls. Over the past decades, a rapid increase in the number of beta-lactam-resistant clinical isolates is observed. Bacterial resistance to beta-lactam antibiotics can be achieved by any of the following strategies: producing inactivating enzymes called beta-lactamases, altering the beta-lactam targets of penicillin-binding proteins (PBPs), reducing transport of beta-lactams into the periplasmic space via changes in porins, and using the mechanisms for exclusion of beta-lactams by way of efflux pumps. Resistance may result from intrinsic properties of organisms, through gene mutations, and through plasmid- and transposon-specified genes.

Interactions and regulation (reference wiring, genes placed by orthology):
Key: -> activation, -| inhibition, => induced expression, =| repressed expression, --- binding, -+- dissociation, ..> indirect effect, -/- lost interaction, ... state change.
ybbD1/ybbD2/ybbD3 -| blaI1 (indirect effect)
blaI1 =| blaB/blaZ
blaB/blaZ -| beta-Lactam antibiotics
beta-Lactam antibiotics -| spoVD2; pbpB

Genes:
ybbD1 (EKD16_04785): putative lipoprotein YbbD precursor [K01207; EC 3.2.1.52]
ybbD2 (EKD16_07320): putative lipoprotein YbbD precursor [K01207; EC 3.2.1.52]
ybbD3 (EKD16_17670): putative lipoprotein YbbD precursor [K01207; EC 3.2.1.52]
blaI1 (EKD16_01865): BlaI family transcriptional regulator, penicillinase repressor [K02171]
pbpB (EKD16_10500): Penicillin-binding protein PbpB [K03587; EC 3.4.16.4]
spoVD2 (EKD16_17865): Stage V sporulation protein D [K05515; EC 3.4.16.4]
blaB (EKD16_18715): Beta-lactamase regulatory protein BlaB [K17836; EC 3.5.2.6]
blaZ (EKD16_18725): Beta-lactamase 3 precursor [K17836; EC 3.5.2.6]

Modules complete in this genome:
beta-Lactam resistance, Bla system (M00627)
